Alanine and Aspartate Metabolism in Limimonas halophila DSM 25584
Subsystem of EMBL GEMs Limimonas halophila DSM 25584, a genome-scale metabolic model of Limimonas halophila DSM 25584. It holds 6 reactions and 6 genes.
The model file names no subsystems; reactions are grouped by the subsystem or pathway that their identifiers have in BiGG, VMH, KEGG or MetaCyc, so a group may be only a fragment of its pathway.

1. Alanine racemase, EC 5.1.1.1
   L-Alanine <=> D-Alanine  (cytosol)
   Genes: WP_090018585.1

2. L-alanine transaminase, EC 2.6.1.2
   2-Oxoglutarate + L-Alanine <=> L-Glutamate + Pyruvate  (cytosol)
   Genes: WP_090018324.1 or WP_090018884.1

3. Aspartate transaminase, EC 2.6.1.1
   2-Oxoglutarate + L-Aspartate <=> L-Glutamate + Oxaloacetate  (cytosol)
   Genes: WP_090018324.1 or WP_090018544.1 or WP_090020964.1

4. E L-alanine-alpha-keto acid aminotransferase, EC 2.6.1.12
   L-Alanine + Oxaloacetate <=> L-Aspartate + Pyruvate  (cytosol)
   Genes: WP_090018544.1

5. Asparagine synthetase, EC 6.3.1.1
   L-Aspartate + ATP + Ammonium => AMP + L-Asparagine + H+ + Diphosphate  (cytosol)

6. L-aspartate oxidase, EC 1.4.3.2
   L-Aspartate + H2O + O2 => Hydrogen peroxide + Ammonium + Oxaloacetate  (cytosol)
   Genes: WP_090019393.1

Genes: WP_090018585.1, WP_090018324.1, WP_090018884.1, WP_090019393.1, WP_090018544.1, WP_090020964.1